Two-component system - Streptosporangium roseum
KEGG pathway sro02020
Organism: Streptosporangium roseum (Prokaryotes > Bacteria > Actinomycetota > Streptosporangium)
Genes are placed on KEGG's reference pathway by orthology. The organism may not use every step.
Class: Environmental Information Processing > Signal transduction

[Interactions and regulation (reference wiring, genes placed by orthology)]
- Orthophosphate is linked to Sros_0960 [senX3] (relation type not given).
- Sros_0960 [senX3] activates Sros_0961 [regX3] by phosphorylation.
- Sros_0961 [regX3] induces expression of Sros_8331 [pstS] and Sros_0960 [senX3].
- Potassium cation activates Sros_0436 [kdpD]/Sros_3803 [kdpD].
- Sros_0436 [kdpD]/Sros_3803 [kdpD] activates Sros_0437 [kdpE]/Sros_3804 [kdpE] by phosphorylation.
- Sros_0437 [kdpE]/Sros_3804 [kdpE] induces expression of Sros_0433 [kdpA], Sros_0434 [kdpB] and Sros_0435 [kdpC].
- Sros_1679 [desK] group (Sros_1679 [desK], Sros_4056 [desK], Sros_4333 [desK], Sros_6432 [desK]) activates Sros_0091 [desR] group (Sros_0091 [desR], Sros_1680 [desR], Sros_4055 [desR], Sros_4334 [desR], Sros_4598 [desR], Sros_6441 [desR], Sros_7316 [desR], Sros_8146 [desR]) by phosphorylation.
- Sros_6396 [mprB] activates Sros_6397 [mprA] by phosphorylation.
- Sros_6397 [mprA] induces expression of Sros_3273 [pepD]/Sros_8413 [pepD].
- CO is linked to Sros_3523 [devS]/Sros_4838 [devS] (relation type not given).
- Sros_3523 [devS]/Sros_4838 [devS] activates Sros_3524 [devR] by phosphorylation.
- Nitric oxide is linked to Sros_3523 [devS]/Sros_4838 [devS] (relation type not given).
- Sros_0259 [mtrB]/Sros_1413 [mtrB]/Sros_8521 [mtrB] activates Sros_1412 [mtrA]/Sros_8520 [mtrA] by phosphorylation.
- Sros_1412 [mtrA]/Sros_8520 [mtrA] induces expression of Sros_0001 [dnaA].
- Sros_1787 [glnD] activates Sros_1786 [glnB].
- Sros_4755 [vanSAc] activates Sros_4756 [vanRAc] by phosphorylation.
- Sros_4756 [vanRAc] induces expression of Sros_2196 [vanX], Sros_2626 [vanJ] group (Sros_2626 [vanJ], Sros_2847 [vanJ], Sros_3363 [vanJ], Sros_4758 [vanJ]) and Sros_8657 [vanY].

[Genes]
- Sros_3226: Alkaline phosphatase [K01113; EC 3.1.3.1]
- Sros_6120: Alkaline phosphatase [K01113; EC 3.1.3.1]
- Sros_0960: Signal transduction histidine kinase-like protein [K07768; EC 2.7.13.3]
- Sros_0961: response regulator receiver protein [K07776]
- Sros_8331: phosphate ABC transporter, substrate-binding protein PstS [K02040]
- Sros_1984: Trypsin-like protein serine protease typically periplasmic containing C-terminal PDZ domain-like protein [K04771; EC 3.4.21.107]
- Sros_1615: adenylate kinase [K02406]
- Sros_0436: osmosensitive K+ channel signal transduction histidine kinase [K07646; EC 2.7.13.3]
- Sros_3803: osmosensitive K+ channel signal transduction histidine kinase [K07646; EC 2.7.13.3]
- Sros_0437: response regulator receiver protein [K07667]
- Sros_3804: response regulator receiver protein [K07667]
- Sros_0433: Potassium-transporting ATPase [K01546]
- Sros_0434: K+-transporting ATPase, B subunit [K01547; EC 7.2.2.6]
- Sros_0435: K+-transporting ATPase c chain-like protein [K01548]
- Sros_8068: conserved hypothetical protein [K07793]
- Sros_8067: conserved hypothetical protein [K07794]
- Sros_6270: putative tricarboxylic transport membrane protein [K07795]
- Sros_8066: conserved hypothetical protein [K07795]
- Sros_6009: Uncharacterized protein required for cytochrome oxidase assembly-like protein [K02259; EC 1.17.99.9]
- Sros_6396: Signal transduction histidine kinase-like protein [K07653; EC 2.7.13.3]
- Sros_6397: response regulator receiver protein [K07669]
- Sros_3273: Trypsin-like protein serine protease typically periplasmic containing C-terminal PDZ domain-like protein [K08372; EC 3.4.21.-]
- Sros_8413: Trypsin-like protein serine protease typically periplasmic containing C-terminal PDZ domain-like protein [K08372; EC 3.4.21.-]
- Sros_0259: Signal transduction histidine kinase-like protein [K07654; EC 2.7.13.3]
- Sros_1413: Signal transduction histidine kinase-like protein [K07654; EC 2.7.13.3]
- Sros_8521: Signal transduction histidine kinase-like protein [K07654; EC 2.7.13.3]
- Sros_1412: response regulator receiver protein [K07670]
- Sros_8520: response regulator receiver protein [K07670]
- Sros_0001: ATPase involved in DNA replication initiation-like protein [K02313]
- Sros_4755: Signal transduction histidine kinase-like protein [K18351; EC 2.7.13.3]
- Sros_4756: response regulator receiver protein [K18352]
- Sros_2196: D-alanyl-D-alanine dipeptidase [K08641; EC 3.4.13.22]
- Sros_8657: hypothetical protein [K07260; EC 3.4.17.14]
- Sros_2626: hypothetical protein [K18353]
- Sros_2847: hypothetical protein [K18353]
- Sros_3363: conserved hypothetical protein [K18353]
- Sros_4758: hypothetical protein [K18353]
- Sros_2951: hypothetical protein [K20486; EC 3.4.21.-]
- Sros_6334: Citrate (pro-3S)-lyase [K01644; EC 4.1.3.34]
- Sros_8404: Citrate (pro-3S)-lyase [K01644; EC 4.1.3.34]
- Sros_1706: Malate dehydrogenase (oxaloacetate-decarboxylating) [K00027; EC 1.1.1.38]
- Sros_8298: Malate dehydrogenase (oxaloacetate-decarboxylating) [K00027; EC 1.1.1.38]
- Sros_0655: GDP-mannose 6-dehydrogenase [K00066; EC 1.1.1.132]
- Sros_1924: Nitrate reductase [K00370; EC 1.7.5.1, 1.7.99.-]
- Sros_5441: Nitrate reductase [K00370; EC 1.7.5.1, 1.7.99.-]
- Sros_1923: nitrate reductase (beta subunit) [K00371; EC 1.7.5.1, 1.7.99.-]
- Sros_5442: nitrate reductase (beta subunit) [K00371; EC 1.7.5.1, 1.7.99.-]
- Sros_1921: Nitrate reductase [K00374; EC 1.7.5.1, 1.7.99.-]
- Sros_5444: Nitrate reductase [K00374; EC 1.7.5.1, 1.7.99.-]
- Sros_1922: nitrate reductase delta subunit protein [K00373]
- Sros_5443: respiratory nitrate reductase, delta subunit [K00373]
- Sros_6031: Histidine kinase [K07675; EC 2.7.13.3]
- Sros_1679: Signal transduction histidine kinase-like protein [K07778; EC 2.7.13.3]
- Sros_4056: Signal transduction histidine kinase-like protein [K07778; EC 2.7.13.3]
- Sros_4333: Signal transduction histidine kinase-like protein [K07778; EC 2.7.13.3]
- Sros_6432: integral membrane sensor signal transduction histidine kinase [K07778; EC 2.7.13.3]
- Sros_0091: response regulator receiver protein [K07693]
- Sros_1680: response regulator receiver protein [K07693]
- Sros_4055: response regulator receiver protein [K07693]
- Sros_4334: response regulator receiver protein [K07693]
- Sros_4598: response regulator receiver protein [K07693]
- Sros_6441: response regulator receiver protein [K07693]
- Sros_7316: response regulator receiver protein [K07693]
- Sros_8146: response regulator receiver protein [K07693]
- Sros_3523: Histidine kinase [K07682; EC 2.7.13.3]
- Sros_4838: Signal transduction histidine kinase-like protein [K07682; EC 2.7.13.3]
- Sros_3524: response regulator receiver protein [K07695]
- Sros_1309: hypothetical protein [K02651]
- Sros_0480: type II secretion system protein E [K02283; EC 7.4.2.8]
- Sros_1306: secretion ATPase protein [K02283; EC 7.4.2.8]
- Sros_0481: Flp pilus assembly protein TadB-like protein [K12510]
- Sros_1307: hypothetical protein [K12510]
- Sros_0482: hypothetical protein [K12511]
- Sros_1308: hypothetical protein [K12511]
- Sros_1787: (Protein-PII) uridylyltransferase [K00990; EC 2.7.7.59]
- Sros_1786: nitrogen regulatory protein P-II [K04751]
- Sros_1760: Glutamate--ammonia ligase [K01915; EC 6.3.1.2]
- Sros_2040: Glutamate--ammonia ligase [K01915; EC 6.3.1.2]
- Sros_2611: glutamine synthetase [K01915; EC 6.3.1.2]
- Sros_2629: glutamine synthetase, type I [K01915; EC 6.3.1.2]
- Sros_2916: glutamate-ammonia ligase [K01915; EC 6.3.1.2]
- Sros_7497: Glutamate--ammonia ligase [K01915; EC 6.3.1.2]
- Sros_7851: glutamine synthetase catalytic region [K01915; EC 6.3.1.2]
- Sros_1484: Propanoyl-CoA C-acyltransferase [K00626; EC 2.3.1.9]
- Sros_1534: Acetyl-CoA C-acyltransferase [K00626; EC 2.3.1.9]
- Sros_1546: Propanoyl-CoA C-acyltransferase [K00626; EC 2.3.1.9]
- Sros_1697: Acetyl-CoA C-acetyltransferase [K00626; EC 2.3.1.9]
- Sros_5456: Acetyl-CoA C-acyltransferase [K00626; EC 2.3.1.9]
- Sros_8290: acetyl-coenzyme A synthetase [K00626; EC 2.3.1.9]
- Sros_8569: Acetyl-CoA C-acyltransferase [K00626; EC 2.3.1.9]
- Sros_3870: sodium:dicarboxylate symporter [K11103]
- Sros_0127: Osmosensitive K+ channel histidine kinase-like protein [K11383; EC 2.7.13.3]
- Sros_3813: NADH ubiquinone oxidoreductase, 20 kDa subunit [K06282; EC 1.12.99.6]
- Sros_3814: Cytochrome-c3 hydrogenase [K06281; EC 1.12.99.6]
- Sros_0468: putative transcriptional regulator, Crp/Fnr family [K10914]
- Sros_1608: putative transcriptional regulator, Crp/Fnr family [K10914]
- Sros_6885: putative transcriptional regulator, Crp/Fnr family [K10914]
- Sros_8981: putative transcriptional regulator, Crp/Fnr family [K10914]
- Sros_3280: cytochrome d ubiquinol oxidase subunit I [K00425; EC 7.1.1.7]
- Sros_4548: cytochrome bd ubiquinol oxidase (subunit I) [K00425; EC 7.1.1.7]
- Sros_4604: cytochrome d ubiquinol oxidase subunit I [K00425; EC 7.1.1.7]
- Sros_6662: cytochrome bd ubiquinol oxidase (subunit I) [K00425; EC 7.1.1.7]
- Sros_7914: cytochrome d ubiquinol oxidase, subunit I [K00425; EC 7.1.1.7]
- Sros_8794: cytochrome bd ubiquinol oxidase, subunit I [K00425; EC 7.1.1.7]
- Sros_3279: cytochrome d ubiquinol oxidase subunit II [K00426; EC 7.1.1.7]
- Sros_4547: cytochrome bd ubiquinol oxidase, subunit II [K00426; EC 7.1.1.7]
- Sros_4605: cytochrome d ubiquinol oxidase subunit II [K00426; EC 7.1.1.7]
- Sros_6663: cytochrome oxidase subunit II [K00426; EC 7.1.1.7]
- Sros_7913: terminal oxidase subunit II [K00426; EC 7.1.1.7]
- Sros_8795: Cytochrome bd-type quinol oxidase subunit 2-like protein [K00426; EC 7.1.1.7]
- Sros_5736: protein tyrosine phosphatase [K25307; EC 3.1.3.48]
- Sros_6510: Protein-tyrosine-phosphatase-like protein [K25307; EC 3.1.3.48]
- Sros_0374: UDP-N-acetylglucosamine 2-epimerase [K01791; EC 5.1.3.14]
- Sros_0935: hypothetical protein [K01179; EC 3.2.1.4]
- Sros_2851: hypothetical protein [K01179; EC 3.2.1.4]
- Sros_3907: endoglucanase [K01179; EC 3.2.1.4]
- Sros_6407: Cellobiohydrolase A (1 4-beta-cellobiosidase A)-like protein [K01179; EC 3.2.1.4]
- Sros_8280: cellulase [K01179; EC 3.2.1.4]
- Sros_6890: cellobiohydrolase A (1 4-beta-cellobiosidase A)-like protein [K19668; EC 3.2.1.91]
